Lipid IV(A) biosynthesis in Pseudidiomarina taiwanensis

Class: Glycolipid biosynthesis. Proteins placed by automatic annotation (unreviewed entries).

Sub-pathway: lipid IV(A) from (3R)-3-hydroxytetradecanoyl-[acyl-carrier-protein] and UDP-N-acetyl-alpha-D-glucosamine
Step 1 of 6: acyl-[acyl-carrier-protein]--UDP-N-acetylglucosamine O-acyltransferase (EC 2.3.1.129). Genes: lpxA (CWI83_02955, A0A432ZNQ0)
  a (3R)-hydroxyacyl-[ACP] + UDP-N-acetyl-alpha-D-glucosamine = a UDP-3-O-[(3R)-3-hydroxyacyl]-N-acetyl-alpha-D-glucosamine + holo-[ACP] [RHEA:67812]
Step 2 of 6: UDP-3-O-acyl-N-acetylglucosamine deacetylase (EC 3.5.1.108). Genes: lpxC (CWI83_05735, A0A432ZL78)
  a UDP-3-O-[(3R)-3-hydroxyacyl]-N-acetyl-alpha-D-glucosamine + H2O = a UDP-3-O-[(3R)-3-hydroxyacyl]-alpha-D-glucosamine + acetate [RHEA:67816]
Step 4 of 6: UDP-2,3-diacylglucosamine diphosphatase (EC 3.6.1.54). Genes: lpxH (CWI83_04450, A0A432ZK25)
  UDP-2-N,3-O-bis[(3R)-3-hydroxytetradecanoyl]-alpha-D-glucosamine + H2O = 2-N,3-O-bis[(3R)-3-hydroxytetradecanoyl]-alpha-D-glucosaminyl 1-phosphate + UMP + 2 H(+) [RHEA:25213]
Step 6 of 6: tetraacyldisaccharide 4'-kinase (EC 2.7.1.130). Genes: lpxK (CWI83_01150, A0A432ZMP9)
  a lipid A disaccharide + ATP = a lipid IVA + ADP + H(+) [RHEA:67840]
